Organism: Camelina sativa

Inferred computationally, by protein orthology, from the curated rice pathway; names of forms and residue numbers follow that pathway's proteins.

Steps (the source gives no order):

1. PIN LIKES mediated auxin transport from endoplasmic reticulum to cytosol
Inputs: IAA [endoplasmic reticulum lumen]
Outputs: IAA [cytosol]
Catalysed by: PILS homolog auxin transporter [endoplasmic reticulum membrane], auxin transmembrane transporter activity
Where:
  IAA = indole-3-acetic acid
  PILS homolog auxin transporter = any of Homologues of PILS1, Homologues of PILS2, Homologues of PILS6a, Homologues of PILS7a
  Homologues of PILS1 = any of Csa07g048100, Csa17g026820, LOC104713317, LOC104713318, LOC104702416, Csa14g026130, Csa03g024800
  Homologues of PILS2 = any of LOC104750955, LOC104701765, LOC104712675
  Homologues of PILS6a = any of Csa08g063620, Csa20g001030
  Homologues of PILS7a = any of Csa11g105020, LOC104747568, LOC104762978, LOC104790854, Csa02g076880, LOC104767055

2. IAA transport from vacuolar lumen to cytoplasm: WAT1 mediated
Inputs: IAA [plant-type vacuole lumen]
Outputs: IAA [cytosol]
Catalysed by: Homologues of WAT1 homolog [plant-type vacuole membrane], auxin transmembrane transporter activity
Where:
  Homologues of WAT1 homolog = any of LOC104702299, LOC104713203, LOC104751423

Members (21): Csa02g076880, Csa03g024800, Csa07g048100, Csa08g063620, Csa11g105020, Csa14g026130, Csa17g026820, Csa20g001030, LOC104701765, LOC104702299, LOC104702416, LOC104712675, LOC104713203, LOC104713317, LOC104713318, LOC104747568, LOC104750955, LOC104751423, LOC104762978, LOC104767055, LOC104790854

Pathway: Intracellular auxin transport
Plant Reactome R-CST-8868949; GO: obsolete auxin homeostasis (GO:0010252)

Part of: Auxin transport